A KEGG organism pathway
Organism: Antechinus flavipes (yellow-footed antechinus) (Eukaryotes > Animals > Mammals > other Metatheria)
Derived from the reference map by orthology, which does not show that the pathway is active here.

[Interactions and regulation (reference wiring, genes placed by orthology)]
TNF activates TNFRSF1A.
TNFRSF1A activates TRADD.
TNFRSF1A dissociates from BAG4.
TRAF2/TRAF5 activates MAP3K7, MAP3K14 and 127554917 [BIRC2_3]/127554918 [BIRC2_3].
127554917 [BIRC2_3]/127554918 [BIRC2_3] ubiquitinates RIPK1.
RIPK1 activates IKBKG.
MAP3K7 phosphorylates MAP2K4/MAP2K7, MAP2K3/MAP2K6 and IKBKB.
MAP2K3/MAP2K6 phosphorylates MAPK11 group (MAPK11, MAPK12, MAPK13, MAPK14).
MAPK11 group activates CEBPB.
MAPK11 group acts indirectly on RPS6KA5/RPS6KA4.
RPS6KA5/RPS6KA4 activates CREB1 group (CREB1, CREB3L2, CREB3L1, CREB3, CREB3L3, CREB3L4, ATF2, ATF4, CREB5, ATF6B).
MAP2K4/MAP2K7 phosphorylates MAPK10/MAPK9/MAPK8.
MAPK10/MAPK9/MAPK8 acts indirectly on JUN/FOS.
MAPK10/MAPK9/MAPK8 activates ITCH by phosphorylation.
ITCH inhibits CFLAR.
CFLAR inhibits CASP8/CASP10.
CASP8/CASP10 activates CASP7 and CASP3.
IKBKB phosphorylates NFKBIA.
NFKBIA dissociates from RELA/NFKB1.
RELA/NFKB1 induces expression of CFLAR.
MAP3K5 activates MAP2K4/MAP2K7.
MAP3K8 activates MAP2K4/MAP2K7.
MAP3K8 phosphorylates MAP2K1.
MAP2K1 phosphorylates MAPK1/MAPK3.
MAPK1/MAPK3 acts indirectly on RPS6KA5/RPS6KA4.
RIPK1 activates FADD by phosphorylation.
FADD activates CASP8/CASP10.
PGAM5 activates DNM1L group (DNM1L, 127542324 [DNM1L], 127542327 [DNM1L], 127542328 [DNM1L], 127542339 [DNM1L], 127542784 [DNM1L]) by dephosphorylation.
TNF/LTA activates TNFRSF1B.
TNFRSF1B activates TRAF2 and DAB2IP.
TNFRSF1B indirectly activates IRF1.
TRAF2 activates PIK3CA group (PIK3CA, PIK3CB, PIK3CD, PIK3R2, PIK3R1, PIK3R3), MAP3K14 and 127554917 [BIRC2_3]/127554918 [BIRC2_3].
MAP3K14 phosphorylates IKBKG/IKBKB.
IKBKG/IKBKB phosphorylates NFKBIA.
PIK3CA group acts indirectly on AKT1/AKT2/AKT3 (phosphorylation).
127554917 [BIRC2_3]/127554918 [BIRC2_3] activates RIPK1.
RIPK1 activates MAP2K3.
MAP2K3 phosphorylates MAPK11 group.
DAB2IP acts indirectly on MAPK10/MAPK9/MAPK8.
MAPK10/MAPK9/MAPK8 phosphorylates JUN.
IRF1 induces expression of 127552925 [IFNB].

[Genes]
PIK3CA (127552891): phosphatidylinositol 4,5-bisphosphate 3-kinase catalytic subunit alpha isoform isoform X1 [K00922; EC 2.7.1.153]
PIK3CB (127554245): phosphatidylinositol 4,5-bisphosphate 3-kinase catalytic subunit beta isoform [K00922; EC 2.7.1.153]
PIK3CD (127555896): phosphatidylinositol 4,5-bisphosphate 3-kinase catalytic subunit delta isoform [K00922; EC 2.7.1.153]
127558057: matrix metalloproteinase-3 (stromelysin 1, progelatinase) [K01394; EC 3.4.24.17]
MMP9 (127550774): matrix metalloproteinase-9 (gelatinase B) [K01403; EC 3.4.24.35]
CASP3 (127542048): caspase-3 [K02187; EC 3.4.22.56]
FADD (127540264): FAS-associated death domain protein [K02373]
NFKB1 (127541094): nuclear factor NF-kappa-B p105 subunit isoform X1 [K02580]
PIK3R2 (127545225): phosphatidylinositol 3-kinase regulatory subunit beta [K02649]
PIK3R1 (127558297): phosphatidylinositol 3-kinase regulatory subunit alpha isoform X1 [K02649]
PIK3R3 (127563398): phosphatidylinositol 3-kinase regulatory subunit gamma isoform X1 [K02649]
RIPK1 (127544228): receptor-interacting serine/threonine-protein kinase 1 isoform X1 [K02861; EC 2.7.11.1]
TNF (127559172): tumor necrosis factor superfamily, member 2 [K03156]
TNFRSF1A (127538963): tumor necrosis factor receptor superfamily member 1A [K03158]
TRADD (127547929): tumor necrosis factor receptor type 1-associated DEATH domain protein [K03171]
TRAF1 (127550532): TNF receptor-associated factor 1 [K03172]
TRAF2 (127549124): TNF receptor-associated factor 2 isoform X1 [K03173; EC 2.3.2.27]
TRAF3 (127549887): TNF receptor-associated factor 3 [K03174]
MAP2K1 (127551242): dual specificity mitogen-activated protein kinase kinase 1 [K04368; EC 2.7.12.2]
MAPK1 (127545795): mitogen-activated protein kinase 1 isoform X1 [K04371; EC 2.7.11.24]
MAPK3 (127556083): mitogen-activated protein kinase 3 [K04371; EC 2.7.11.24]
ATF4 (127538329): LOW QUALITY PROTEIN: cyclic AMP-dependent transcription factor ATF-4 [K04374]
FOS (127549484): protein c-Fos [K04379]
FAS (127552171): LOW QUALITY PROTEIN: tumor necrosis factor receptor superfamily member 6 [K04390]
CASP7 (127551594): caspase-7 [K04397; EC 3.4.22.60]
CASP8 (127553228): caspase-8 isoform X1 [K04398; EC 3.4.22.61]
CASP10 (127553229): caspase-10 [K04400; EC 3.4.22.63]
TAB1 (127538308): TGF-beta-activated kinase 1 and MAP3K7-binding protein 1 [K04403]
TAB2 (127562312): TAK1-binding protein 2 [K04404]
MAP3K8 (127564555): mitogen-activated protein kinase kinase kinase 8 [K04415; EC 2.7.11.25]
MAP3K5 (127562250): mitogen-activated protein kinase kinase kinase 5 [K04426; EC 2.7.11.25]
MAP3K7 (127562007): mitogen-activated protein kinase kinase kinase 7 isoform X1 [K04427; EC 2.7.11.25]
MAP2K4 (127560734): dual specificity mitogen-activated protein kinase kinase 4 isoform X1 [K04430; EC 2.7.12.2]
MAP2K7 (127545314): dual specificity mitogen-activated protein kinase kinase 7 isoform X1 [K04431; EC 2.7.12.2]
MAP2K3 (127563289): dual specificity mitogen-activated protein kinase kinase 3 isoform X1 [K04432; EC 2.7.12.2]
MAP2K6 (127560548): dual specificity mitogen-activated protein kinase kinase 6 [K04433; EC 2.7.12.2]
MAPK10 (127542137): mitogen-activated protein kinase 10 isoform X1 [K04440; EC 2.7.11.24]
MAPK9 (127550306): mitogen-activated protein kinase 9 isoform X1 [K04440; EC 2.7.11.24]
MAPK8 (127551815): mitogen-activated protein kinase 8 isoform X1 [K04440; EC 2.7.11.24]
MAPK11 (127538834): mitogen-activated protein kinase 11 [K04441; EC 2.7.11.24]
MAPK12 (127538838): mitogen-activated protein kinase 12 [K04441; EC 2.7.11.24]
MAPK13 (127561225): mitogen-activated protein kinase 13 [K04441; EC 2.7.11.24]
MAPK14 (127561226): mitogen-activated protein kinase 14 isoform X1 [K04441; EC 2.7.11.24]
RPS6KA5 (127549408): ribosomal protein S6 kinase alpha-5 [K04445; EC 2.7.11.1]
JUN (127563247): transcription factor Jun [K04448]
ATF2 (127554549): cyclic AMP-dependent transcription factor ATF-2 [K04450]
AKT1 (127549861): RAC-alpha serine/threonine-protein kinase [K04456; EC 2.7.11.1]
AKT2 (127556193): RAC-beta serine/threonine-protein kinase [K04456; EC 2.7.11.1]
AKT3 (127559596): RAC-gamma serine/threonine-protein kinase isoform X1 [K04456; EC 2.7.11.1]
MAP3K14 (127560369): mitogen-activated protein kinase kinase kinase 14 [K04466; EC 2.7.11.25]
IL1B (127547601): interleukin 1 beta [K04519]
SOCS3 (127560696): suppressor of cytokine signaling 3 [K04696]
CFLAR (127553230): CASP8 and FADD-like apoptosis regulator isoform X1 [K04724]
XIAP (127543223): E3 ubiquitin-protein ligase XIAP [K04725; EC 2.3.2.27]
NFKBIA (127549751): NF-kappa-B inhibitor alpha [K04734]
RELA (127540746): transcription factor p65 isoform X1 [K04735]
TNFRSF1B (127555856): tumor necrosis factor receptor superfamily member 1B isoform X1 [K05141]
IL18R1 (127553545): interleukin-18 receptor 1 [K05173]
127552925: interferon beta [K05415]
LIF (127545666): leukemia inhibitory factor [K05419]
IL15 (127540840): interleukin 15 [K05433]
VEGFC (127541747): vascular endothelial growth factor C/D [K05449]
VEGFD (127553618): vascular endothelial growth factor C/D [K05449]
CSF1 (127559368): macrophage colony-stimulating factor 1 [K05453]
LTA (127561060): lymphotoxin-alpha [K05468]
127540718: permeability factor 2-like [K05505]
127540719: permeability factor 2-like [K05505]
CX3CL1 (127550747): C-X3-C motif chemokine 1 [K05508]
ITCH (127550337): E3 ubiquitin-protein ligase Itchy homolog [K05632; EC 2.3.2.26]
CREB1 (127553178): cyclic AMP-responsive element-binding protein 1 isoform X1 [K05870]
JAG1 (127548488): protein jagged-1 [K06052]
ADAM17 (127548615): disintegrin and metalloproteinase domain-containing protein 17 [K06059; EC 3.4.24.86]
SELE (127561616): LOW QUALITY PROTEIN: E-selectin [K06494]
VCAM1 (127559451): vascular cell adhesion protein 1 isoform X1 [K06527]
IKBKB (127548272): inhibitor of nuclear factor kappa-B kinase subunit beta [K07209; EC 2.7.11.10]
IKBKG (127542289): NF-kappa-B essential modulator isoform X1 [K07210]
MMP14 (127551035): matrix metalloproteinase-14 (membrane-inserted) [K07763; EC 3.4.24.80]
CYLD (127550702): ubiquitin carboxyl-terminal hydrolase CYLD [K08601; EC 3.4.19.12]
JUNB (127544792): transcription factor JunB [K09028]
CREB5 (127539046): cyclic AMP-responsive element-binding protein 5 isoform X1 [K09047]
CREB3L2 (127538146): cyclic AMP-responsive element-binding protein 3-like protein 2 [K09048]
CREB3L1 (127539809): cyclic AMP-responsive element-binding protein 3-like protein 1 [K09048]
CREB3 (127540403): cyclic AMP-responsive element-binding protein 3 [K09048]
CREB3L3 (127544947): cyclic AMP-responsive element-binding protein 3-like protein 3 isoform X1 [K09048]
CREB3L4 (127559872): cyclic AMP-responsive element-binding protein 3-like protein 4 [K09048]
ATF6B (127561098): cyclic AMP-dependent transcription factor ATF-6 beta isoform X1 [K09049]
BCL3 (127556352): B-cell lymphoma 3 protein [K09258]
IRF1 (127549846): interferon regulatory factor 1 isoform X1 [K09444]
BAG4 (127548234): BAG family molecular chaperone regulator 4 [K09558]
TRAF5 (127562587): TNF receptor-associated factor 5 [K09849]
CEBPB (127548907): CCAAT/enhancer-binding protein beta [K10048]
NOD2 (127550701): nucleotide-binding oligomerization domain-containing protein 2 isoform X1 [K10165]
TNFAIP3 (127562255): tumor necrosis factor alpha-induced protein 3 isoform X1 [K11859; EC 3.4.19.12]
PTGS2 (127562792): prostaglandin-endoperoxide synthase 2 [K11987; EC 1.14.99.1]
127540480: C-X-C motif chemokine 10 [K12671]
127542092: C-X-C motif chemokine 10 [K12671]
TAB3 (127553936): TGF-beta-activated kinase 1 and MAP3K7-binding protein 3 [K12793]
CCL20 (127553033): C-C motif chemokine 20 [K14625]
PGAM5 (127545346): serine/threonine-protein phosphatase PGAM5 [K15637; EC 3.1.3.16]
127554917: baculoviral IAP repeat-containing protein 2-like [K16060]
127554918: baculoviral IAP repeat-containing protein 3-like isoform X1 [K16060]
EDN1 (127544167): endothelin-1 [K16366]
RPS6KA4 (127540084): ribosomal protein S6 kinase alpha-4 [K16510; EC 2.7.11.1]
DNM1L (127538930): dynamin-1-like protein isoform X1 [K17065; EC 3.6.5.5]
127542324: dynamin-1-like protein [K17065; EC 3.6.5.5]
127542327: dynamin-1-like protein [K17065; EC 3.6.5.5]
127542328: dynamin-1-like protein [K17065; EC 3.6.5.5]
127542339: dynamin-1-like protein [K17065; EC 3.6.5.5]
127542784: dynamin-1-like protein [K17065; EC 3.6.5.5]
DAB2IP (127550541): disabled homolog 2-interacting protein isoform X1 [K19901]
FRMD8 (127542042): FERM domain-containing protein 8 [K23972]

The pathway described above: TNF signaling pathway - Antechinus flavipes (yellow-footed antechinus)
KEGG pathway afz04668
Class: Environmental Information Processing > Signal transduction
